Peptidoglycan recycling in Marinobacter mobilis

Class: Cell wall biogenesis. Proteins placed by automatic annotation (unreviewed entries).

Member: anhydro-N-acetylmuramic acid kinase (EC 2.7.1.170). Genes: anmK (SAMN04487960_1054, A0A1H2XCW8)
  1,6-anhydro-N-acetyl-beta-muramate + ATP + H2O = N-acetyl-D-muramate 6-phosphate + ADP + H(+) [RHEA:24952]
Member: UDP-N-acetylmuramate L-alanyl-gamma-D-glutamyl-meso-2,6-diaminoheptanedioate ligase (EC 6.3.2.45). Genes: mpl (SAMN04487960_11178, A0A1H3CZ48)
  UDP-N-acetyl-alpha-D-muramate + L-alanyl-gamma-D-glutamyl-meso-2,6-diaminopimelate + ATP = UDP-N-acetyl-alpha-D-muramoyl-L-alanyl-gamma-D-glutamyl-meso-2,6-diaminopimelate + ADP + phosphate + H(+) [RHEA:29563]
